Sphingolipid metabolism in Centropus unirufus

Class: Lipid metabolism. Proteins placed by automatic annotation (unreviewed entries).

Member: sphingomyelin phosphodiesterase (EC 3.1.4.12). Genes: Smpd3 (CENUNI_R00938, A0A7K4ZUV0)
  a sphingomyelin + H2O = phosphocholine + an N-acylsphing-4-enine + H(+) [RHEA:19253]
  an N-(acyl)-sphingosylphosphocholine + H2O = an N-acyl-sphingoid base + phosphocholine + H(+) [RHEA:45300]
  1-O-octadecyl-sn-glycero-3-phosphocholine + H2O = 1-O-octadecyl-sn-glycerol + phosphocholine + H(+) [RHEA:39923]
  a sphingosylphosphocholine + H2O = a sphingoid base + phosphocholine + H(+) [RHEA:45296]
  1-hexadecanoyl-sn-glycero-3-phosphocholine + H2O = 1-hexadecanoyl-sn-glycerol + phosphocholine + H(+) [RHEA:41119]
  N-(hexadecanoyl)-sphing-4-enine-1-phosphocholine + H2O = N-hexadecanoylsphing-4-enine + phosphocholine + H(+) [RHEA:45644]
  N-(tetracosanoyl)-sphing-4-enine-1-phosphocholine + H2O = N-tetracosanoyl-sphing-4-enine + phosphocholine + H(+) [RHEA:45324]
  N-(15Z-tetracosenoyl)sphing-4-enine-1-phosphocholine + H2O = N-(15Z-tetracosenoyl)-sphing-4-enine + phosphocholine + H(+) [RHEA:45320]
Member: ceramidase (EC 3.5.1.23). Genes: Acer3 (CENUNI_R12261, A0A7K4ZR21), Acer1 (CENUNI_R06520, A0A7K4ZZH0), Acer2 (CENUNI_R12802, A0A7K5A0V2)
  an N-acylsphing-4-enine + H2O = sphing-4-enine + a fatty acid [RHEA:20856]
  N-(9Z-octadecenoyl)-sphing-4-enine + H2O = sphing-4-enine + (9Z)-octadecenoate [RHEA:41299]
  an N-acylsphinganine + H2O = sphinganine + a fatty acid [RHEA:33551]
Member. Genes: Cers6 (CENUNI_R03107, A0A7K4ZE07), Cers3 (CENUNI_R13582, A0A7K4ZE88), Cers4 (CENUNI_R06519, A0A7K4ZYG9), Cers1 (CENUNI_R02175, A0A7K5A1G2), Cers5 (CENUNI_R14059, A0A7K5A2J0), Cers2 (CENUNI_R04336, A0A7K5ADE8)
  sphinganine + octadecanoyl-CoA = N-(octadecanoyl)-sphinganine + CoA + H(+) [RHEA:36547]
Member. Genes: Ugcg (CENUNI_R11552, A0A7K5AAP2)
  UDP-alpha-D-xylose + an N-acylsphing-4-enine = a beta-D-xylosyl-(1<->1')-N-acylsphing-4-enine + UDP + H(+) [RHEA:70243]
  N-(9Z-octadecenoyl)-sphing-4-enine + UDP-alpha-D-xylose = beta-D-xylosyl-(1<->1')-N-(9Z-octadecenoyl)-sphing-4-enine + UDP + H(+) [RHEA:70247]
Other members. Genes: Sptssb_1 (CENUNI_R03337, A0A7K4ZJS1), Sptssb_0 (CENUNI_R01958, A0A7K4ZKS8), Sptssa (CENUNI_R10804, A0A7K4ZP79)
